# Protein modification > protein folding > protein folding catalyst (FKBP)

Organism: Petunia axillaris
Source: MapMan bin assignment (PLAZA 5.0)

Genes assigned to this bin (24):
Peaxi162Scf00680g00417, Peaxi162Scf00204g00097, Peaxi162Scf00562g00024, Peaxi162Scf00744g00356, Peaxi162Scf00440g00111, Peaxi162Scf00487g00114, Peaxi162Scf00081g02735, Peaxi162Scf00045g01826, Peaxi162Scf00247g00003, Peaxi162Scf00487g00217, Peaxi162Scf01133g00014, Peaxi162Scf01372g00036, Peaxi162Scf00286g00929, Peaxi162Scf00003g05237, Peaxi162Scf00003g05239, Peaxi162Scf00021g01721, Peaxi162Scf00683g00146, Peaxi162Scf00842g00418, Peaxi162Scf00299g00847, Peaxi162Scf00339g00004, Peaxi162Scf00001g00604, Peaxi162Scf01063g00114, Peaxi162Scf00149g01015, Peaxi162Scf00811g00112

Identifier: 18.13.2
Parent bin: Protein modification > protein folding
